# Carubv10009816m.g targets

Organism: Capsella rubella
Source: PlantRegMap
Method: promoter motif matches that lie in conserved elements or pass the FunTFBS conservation filter

Targets with a functional binding site (FunTFBS) (5):
Carubv10013138m.g, Carubv10017059m.g, Carubv10021554m.g, Carubv10023464m.g, Carubv10024140m.g

Targets with a motif in a conserved element (90):
Carubv10000905m.g, Carubv10001400m.g, Carubv10001701m.g, Carubv10001868m.g, Carubv10002837m.g, Carubv10003281m.g, Carubv10003310m.g, Carubv10003842m.g, Carubv10003961m.g, Carubv10004150m.g, Carubv10004234m.g, Carubv10004273m.g, Carubv10004648m.g, Carubv10005086m.g, Carubv10005124m.g, Carubv10005361m.g, Carubv10005838m.g, Carubv10006013m.g, Carubv10006036m.g, Carubv10006193m.g, Carubv10006845m.g, Carubv10007078m.g, Carubv10007182m.g, Carubv10007395m.g, Carubv10007825m.g,
Carubv10008231m.g, Carubv10008260m.g, Carubv10008393m.g, Carubv10008529m.g, Carubv10008658m.g, Carubv10008681m.g, Carubv10009124m.g, Carubv10009327m.g, Carubv10009608m.g, Carubv10009995m.g, Carubv10010188m.g, Carubv10010258m.g, Carubv10010316m.g, Carubv10010710m.g, Carubv10011076m.g, Carubv10011112m.g, Carubv10011405m.g, Carubv10011600m.g, Carubv10011715m.g, Carubv10011884m.g, Carubv10011907m.g, Carubv10011985m.g, Carubv10012120m.g, Carubv10012268m.g, Carubv10012274m.g,
Carubv10012350m.g, Carubv10012415m.g, Carubv10012448m.g, Carubv10012604m.g, Carubv10012967m.g, Carubv10012971m.g, Carubv10013307m.g, Carubv10013409m.g, Carubv10013496m.g, Carubv10014400m.g, Carubv10014404m.g, Carubv10014502m.g, Carubv10014719m.g, Carubv10015018m.g, Carubv10015086m.g, Carubv10015547m.g, Carubv10017864m.g, Carubv10019605m.g, Carubv10020261m.g, Carubv10020389m.g, Carubv10021910m.g, Carubv10022356m.g, Carubv10022391m.g, Carubv10022972m.g, Carubv10023586m.g,
Carubv10023639m.g, Carubv10024199m.g, Carubv10024444m.g, Carubv10024496m.g, Carubv10024687m.g, Carubv10025129m.g, Carubv10025289m.g, Carubv10025837m.g, Carubv10026078m.g, Carubv10026734m.g, Carubv10026882m.g, Carubv10026986m.g, Carubv10027450m.g, Carubv10027553m.g, Carubv10028550m.g
